Base excision repair - Streptomyces luteireticuli
KEGG pathway slua03410
Organism: Streptomyces luteireticuli (Prokaryotes > Bacteria > Actinomycetota > Streptomyces)
Derived from the reference map by orthology, which does not show that the pathway is active here.
Class: Genetic Information Processing > Replication and repair

Base excision repair (BER) is the predominant DNA damage repair pathway for the processing of small base lesions, derived from oxidation and alkylation damages. BER is normally defined as DNA repair initiated by lesion-specific DNA glycosylases and completed by either of the two sub-pathways: short-patch BER where only one nucleotide is replaced and long-patch BER where 2-13 nucleotides are replaced. Each sub-pathway of BER relies on the formation of protein complexes that assemble at the site of the DNA lesion and facilitate repair in a coordinated fashion. This process of complex formation appears to provide an increase in specificity and efficiency to the BER pathway, thereby facilitating the maintenance of genome integrity by preventing the accumulation of highly toxic repair intermediates.

Genes:
* nth (AB8735_20585): (GenBank) endonuclease III [K10773; EC 3.2.2.-, 4.2.99.18]
* AB8735_07315: uracil-DNA glycosylase [K03648; EC 3.2.2.27]
* AB8735_32115: uracil-DNA glycosylase [K03648; EC 3.2.2.27]
* AB8735_21195: A/G-specific adenine glycosylase [K03575; EC 3.2.2.31]
* AB8735_09785: DNA-3-methyladenine glycosylase [K03652; EC 3.2.2.21]
* mutM (AB8735_26845): (GenBank) bifunctional DNA-formamidopyrimidine glycosylase/DNA-(apurinic or apyrimidinic site) lyase [K10563; EC 3.2.2.23, 4.2.99.18]
* AB8735_31535: Fpg/Nei family DNA glycosylase [K10563; EC 3.2.2.23, 4.2.99.18]
* AB8735_00465: DNA-formamidopyrimidine glycosylase family protein [K05522; EC 3.2.2.-, 4.2.99.18]
* AB8735_14395: Fpg/Nei family DNA glycosylase [K05522; EC 3.2.2.-, 4.2.99.18]
* AB8735_28980: AlkA N-terminal domain-containing protein [K13529; EC 3.2.2.21]
* AB8735_29665: AlkA N-terminal domain-containing protein [K13529; EC 3.2.2.21]
* AB8735_24250: DNA-3-methyladenine glycosylase I [K01246; EC 3.2.2.20]
* AB8735_16665: exodeoxyribonuclease III [K01142; EC 3.1.11.2]
* AB8735_29545: exodeoxyribonuclease III [K01142; EC 3.1.11.2]
* AB8735_11140: deoxyribonuclease IV [K01151; EC 3.1.21.2]
* polA (AB8735_10570): (GenBank) DNA polymerase I [K02335; EC 2.7.7.7]
* ligA (AB8735_26320): (GenBank) NAD-dependent DNA ligase LigA [K01972; EC 6.5.1.2]
